Riboflavin biosynthesis in Pontibacillus chungwhensis BH030062

Class: Cofactor biosynthesis. Proteins placed by automatic annotation (unreviewed entries).

Sub-pathway: 2-hydroxy-3-oxobutyl phosphate from D-ribulose 5-phosphate
Step 1 of 1: 3,4-dihydroxy-2-butanone-4-phosphate synthase (EC 4.1.99.12); GTP cyclohydrolase II (EC 3.5.4.25). Genes: ribBA (N780_14195, A0A0A2V0I8)
  D-ribulose 5-phosphate = (2S)-2-hydroxy-3-oxobutyl phosphate + formate + H(+) [RHEA:18457]
  GTP + 4 H2O = 2,5-diamino-6-hydroxy-4-(5-phosphoribosylamino)-pyrimidine + formate + 2 phosphate + 3 H(+) [RHEA:23704]

Sub-pathway: riboflavin from 2-hydroxy-3-oxobutyl phosphate and 5-amino-6-(D-ribitylamino)uracil
Step 1 of 2: 6,7-dimethyl-8-ribityllumazine synthase (EC 2.5.1.78). Genes: ribH (N780_14190, A0A0A2UW65)
  (2S)-2-hydroxy-3-oxobutyl phosphate + 5-amino-6-(D-ribitylamino)uracil = 6,7-dimethyl-8-(1-D-ribityl)lumazine + phosphate + 2 H2O + H(+) [RHEA:26152]
